# Glycerophospholipid metabolism - Rhodococcus gordoniae
KEGG pathway rgor00564
Organism: Rhodococcus gordoniae (Prokaryotes > Bacteria > Actinomycetota > Rhodococcus)
Genes are placed on KEGG's reference pathway by orthology. The organism may not use every step.
Class: Metabolism > Lipid metabolism

[Phosphatidylethanolamine (PE) biosynthesis, PA => PS => PE (module M00093, complete in this genome)]
1. Phosphatidate => CDP-diacylglycerol. CTP + Phosphatidate <=> Diphosphate + CDP-diacylglycerol (R01799, EC 2.7.7.41). Catalysed by phosphatidate cytidylyltransferase: NMQ04_08475.
2. CDP-diacylglycerol => Phosphatidylserine. CDP-diacylglycerol + L-Serine <=> CMP + Phosphatidylserine (R01800, EC 2.7.8.8). Catalysed by CDP-diacylglycerol---serine O-phosphatidyltransferase: NMQ04_16710.
3. Phosphatidylserine => Phosphatidylethanolamine. Phosphatidylserine <=> Phosphatidylethanolamine + CO2 (R02055, EC 4.1.1.65). Catalysed by phosphatidylserine decarboxylase: NMQ04_16705.

[Further reactions]
  sn-Glycero-3-phosphocholine => sn-Glycerol 3-phosphate + Choline. sn-Glycero-3-phosphocholine + H2O <=> Choline + sn-Glycerol 3-phosphate (R01030, EC 3.1.4.46). Catalysed by glycerophosphoryl diester phosphodiesterase: NMQ04_00635.
  sn-Glycerol 3-phosphate <=> Glycerone phosphate. sn-Glycerol 3-phosphate + NAD+ <=> Glycerone phosphate + NADH + H+ (R00842, EC 1.1.1.94). Catalysed by glycerol-3-phosphate dehydrogenase (NAD(P)+): NMQ04_13495, NMQ04_19775.
  1-Acyl-sn-glycerol 3-phosphate => Phosphatidate. Phosphatidate + CoA <=> 1-Acyl-sn-glycerol 3-phosphate + Acyl-CoA (R02241, EC 2.3.1.51). Catalysed by 1-acyl-sn-glycerol-3-phosphate acyltransferase: NMQ04_12765.
  sn-Glycerol 3-phosphate <=> Glycerone phosphate. sn-Glycerol 3-phosphate + NADP+ <=> Glycerone phosphate + NADPH + H+ (R00844, EC 1.1.1.94). Catalysed by glycerol-3-phosphate dehydrogenase (NAD(P)+): NMQ04_13495, NMQ04_19775.
  sn-Glycerol 3-phosphate <=> Glycerone phosphate. sn-Glycerol 3-phosphate + FAD <=> Glycerone phosphate + FADH2 (R00848, EC 1.1.5.3). Catalysed by glycerol-3-phosphate dehydrogenase: glpD (NMQ04_14705).
  sn-Glycerol 3-phosphate => 1-Acyl-sn-glycerol 3-phosphate. sn-Glycerol 3-phosphate + Acyl-CoA <=> 1-Acyl-sn-glycerol 3-phosphate + CoA (R00851, EC 2.3.1.15). Catalysed by glycerol-3-phosphate O-acyltransferase: NMQ04_03685.
  Ethanolamine <=> Acetaldehyde. Ethanolamine <=> Acetaldehyde + Ammonia (R00749, EC 4.3.1.7). Catalysed by ethanolamine ammonia-lyase large subunit: NMQ04_19445; ethanolamine ammonia-lyase small subunit: eutC (NMQ04_19440).
  sn-Glycero-3-phosphoethanolamine => Ethanolamine + sn-Glycerol 3-phosphate. sn-Glycero-3-phosphoethanolamine + H2O <=> Ethanolamine + sn-Glycerol 3-phosphate (R01470, EC 3.1.4.46). Catalysed by glycerophosphoryl diester phosphodiesterase: NMQ04_00635.
  CDP-diacylglycerol => Phosphatidylglycerophosphate. CDP-diacylglycerol + sn-Glycerol 3-phosphate <=> CMP + Phosphatidylglycerophosphate (R01801, EC 2.7.8.5). Catalysed by CDP-diacylglycerol---glycerol-3-phosphate 3-phosphatidyltransferase: pgsA (NMQ04_08840).
  CDP-diacylglycerol + Phosphatidylglycerol => Cardiolipin. Phosphatidylglycerol + CDP-diacylglycerol <=> Cardiolipin + CMP (R02030, EC 2.7.8.41). Catalysed by cardiolipin synthase (CMP-forming): NMQ04_11560.

[Modules complete in this genome]
  Phosphatidylethanolamine (PE) biosynthesis, PA => PS => PE (M00093)
